Organism: Mus musculus (translated from human by orthology)
Evidence: text mining, prediction, high-throughput screens or automatic expansion of pathway diagrams; not curated as such by hand

Text-mined or predicted regulation:
Transcription factors without a cited paper, each regulates transcription of [this gene product]: Atf3, Bcl11a, Ep300, Hdac2, Jun, Jund, Mxi1, Nr3c1, Pou5f1, Rxra, Sirt6, Six5, Tcf12 [ENCODE-proximal]; Cebpa, E2f1, E2f4, Ets1, Fos, Foxp1, Gata2, Hnf4a, Mitf, Prdm14, Stat1, Tal1, Tfap2c, Tp53, Znf263 [PAZAR, DoRothEA confidence D]; Ctcf, Egr1 [ENCODE-proximal, PAZAR, DoRothEA confidence D]; Thap11 [HOCOMOCO, ReMap, DoRothEA confidence C]; Zzz3 [ENCODE-proximal, ReMap, DoRothEA confidence D]

Target: Snx16
Identifier: Q8C080
Protein name: Sorting nexin-16